1-deoxy-D-xylulose 5-phosphate biosynthesis in Arenibacter troitsensis

Class: Metabolic intermediate biosynthesis. Proteins placed by automatic annotation (unreviewed entries).

Sub-pathway: 1-deoxy-D-xylulose 5-phosphate from D-glyceraldehyde 3-phosphate and pyruvate
Step 1 of 1: 1-deoxy-D-xylulose-5-phosphate synthase (EC 2.2.1.7). Genes: dxs (SAMN03080602_03345, A0A1X7KU00)
  D-glyceraldehyde 3-phosphate + pyruvate + H(+) = 1-deoxy-D-xylulose 5-phosphate + CO2 [RHEA:12605]
